Subunit: WDR45
Organism: Homo sapiens

Predicted complexes listed under this subunit:
1. ATG2B, WDR45 [hu.MAP3]
2. ATG2A, LHX6, WDR45 [hu.MAP3]
3. RFTN1, ATG2A, WDR45 [hu.MAP3]
4. ATG2A, UBTD1, WDR45 [hu.MAP3]
5. ATG2B, NUDT22, LHX6, WDR45 [hu.MAP]
6. ATG2B, LHX6, CARD8, WDR45 [hu.MAP3]
7. RFTN1, ATG2A, UBTD1, WDR45 [hu.MAP3]
8. ATG2A, ATG2B, UBTD1, WDR45 [hu.MAP3]
9. ATG2B, LHX6, WDR45 [hu.MAP2, hu.MAP3]
10. ARID3B, ATG2B, NUDT22, LHX6, WDR45 [hu.MAP]
11. ZNF507, ATG2B, NUDT22, LHX6, WDR45 [hu.MAP2]